7,8-dihydroneopterin triphosphate biosynthesis in Aquipseudomonas alcaligenes NBRC 14159

Class: Cofactor biosynthesis. Proteins placed by automatic annotation (unreviewed entries).

Sub-pathway: 7,8-dihydroneopterin triphosphate from GTP
Step 1 of 1: GTP cyclohydrolase I (EC 3.5.4.16). Genes: folE (PA6_014_00780, U2ZMK0), folE2 (PA6_036_00330, U2ZSE4), folE (PA6_009_00970, U3AWQ7)
  GTP + H2O = 7,8-dihydroneopterin 3'-triphosphate + formate + H(+) [RHEA:17473]
